Organism: Camelus dromedarius. Proteins placed by automatic annotation (unreviewed entries).

Sub-pathway: D-glyceraldehyde 3-phosphate and acetaldehyde from 2-deoxy-alpha-D-ribose 1-phosphate
Step 2 of 2: deoxyribose-phosphate aldolase (EC 4.1.2.4). Genes: Cadr_000029206 (A0A5N4C6C6), Cadr_000029205 (A0A5N4C6S6)
  2-deoxy-D-ribose 5-phosphate = D-glyceraldehyde 3-phosphate + acetaldehyde [RHEA:12821]

Pathway: 2-deoxy-D-ribose 1-phosphate degradation (carbohydrate degradation) in Camelus dromedarius.
